Organism: Amborella trichopoda
Source: MapMan bin assignment (PLAZA 5.0)

Genes assigned to this bin (1):
- ATR0582G251

MapMan bin: RNA biosynthesis > transcriptional regulation > transcription factor (LFY)
Identifier: 15.5.38
Parent bin: RNA biosynthesis > transcriptional regulation
